Galactose metabolism in Burkholderia paludis

Class: Carbohydrate metabolism. Proteins placed by automatic annotation (unreviewed entries).

Member: UDP-glucose 4-epimerase (EC 5.1.3.2). Genes: BPA30113_01421 (A0A6J5DQ58), BPA30113_04648 (A0A6J5DZ70)
  UDP-alpha-D-glucose = UDP-alpha-D-galactose [RHEA:22168]
